Tyrosine metabolism - Halobacillus naozhouensis
KEGG pathway hnz00350
Organism: Halobacillus naozhouensis (Prokaryotes > Bacteria > Bacilli > Halobacillus)
The steps and any description are KEGG's general ones. This genome's genes are matched to them by orthology.
Class: Metabolism > Amino acid metabolism

[Homoprotocatechuate degradation, homoprotocatechuate => 2-oxohept-3-enedioate (module M00533, partly present)]
(1) 3,4-Dihydroxyphenylacetate <=> 2-Hydroxy-5-carboxymethylmuconate semialdehyde. Reaction R03303. No gene is listed for this step.
(2) 2-Hydroxy-5-carboxymethylmuconate semialdehyde <=> 5-Carboxymethyl-2-hydroxymuconate. 2-Hydroxy-5-carboxymethylmuconate semialdehyde + NAD+ + H2O <=> 5-Carboxymethyl-2-hydroxymuconate + NADH + H+ (R04418, EC 1.2.1.60). Catalysed by 5-carboxymethyl-2-hydroxymuconic-semialdehyde dehydrogenase: hpaE (P9989_02615).
(3) 5-Carboxymethyl-2-hydroxymuconate <=> 5-Carboxy-2-oxohept-3-enedioate (R04379, EC 5.3.3.10). Catalysed by 5-carboxymethyl-2-hydroxymuconate isomerase: P9989_02595.
(4) 5-Carboxy-2-oxohept-3-enedioate => 2-Hydroxyhepta-2,4-dienedioate. 5-Carboxy-2-oxohept-3-enedioate <=> 2-Hydroxyhepta-2,4-dienedioate + CO2 (R04380, EC 4.1.1.68). Catalysed by 5-oxopent-3-ene-1,2,5-tricarboxylate decarboxylase / 2-hydroxyhepta-2,4-diene-1,7-dioate isomerase: P9989_02585, P9989_02590.
(5) 2-Hydroxyhepta-2,4-dienedioate <=> 2-Oxohept-3-enedioate. 2-Oxohept-3-enedioate <=> 2-Hydroxyhepta-2,4-dienedioate (R04134, EC 5.3.3.-). Catalysed by 5-oxopent-3-ene-1,2,5-tricarboxylate decarboxylase / 2-hydroxyhepta-2,4-diene-1,7-dioate isomerase: P9989_02585, P9989_02590.

[Further reactions]
L-Tyrosine <=> 3-(4-Hydroxyphenyl)pyruvate. L-Tyrosine + 2-Oxoglutarate <=> 3-(4-Hydroxyphenyl)pyruvate + L-Glutamate (R00734, EC 2.6.1.1, 2.6.1.9). Catalysed by aspartate aminotransferase: P9989_11700; histidinol-phosphate aminotransferase: hisC (P9989_11830), hisC (P9989_03230).
Tyramine => 4-Hydroxyphenylacetaldehyde. Tyramine + H2O + Oxygen <=> 4-Hydroxyphenylacetaldehyde + Ammonia + Hydrogen peroxide (R02382, EC 1.4.3.4). Catalysed by monoamine oxidase: P9989_08760.
4-Hydroxyphenylacetate => 3,4-Dihydroxyphenylacetate. 4-Hydroxyphenylacetate + Oxygen + NADH + H+ <=> 3,4-Dihydroxyphenylacetate + NAD+ + H2O (R02698, EC 1.14.14.9). Catalysed by 4-hydroxyphenylacetate 3-monooxygenase: hpaB (P9989_15065), P9989_02560, hpaB (P9989_02620); FAD reductase [NAD(P)H]: P9989_01650, P9989_02080.
Succinate semialdehyde => Succinate. Succinate semialdehyde + NAD+ + H2O <=> Succinate + NADH + H+ (R00713, EC 1.2.1.16). Catalysed by succinate-semialdehyde dehydrogenase / glutarate-semialdehyde dehydrogenase: P9989_04830.
Succinate semialdehyde => Succinate. Succinate semialdehyde + NADP+ + H2O <=> Succinate + NADPH + H+ (R00714, EC 1.2.1.16, 1.2.1.79). Catalysed by succinate-semialdehyde dehydrogenase / glutarate-semialdehyde dehydrogenase: P9989_04830.
Dopamine => 3,4-Dihydroxyphenylacetaldehyde. Dopamine + H2O + Oxygen <=> 3,4-Dihydroxyphenylacetaldehyde + Ammonia + Hydrogen peroxide (R04300, EC 1.4.3.4). Catalysed by monoamine oxidase: P9989_08760.
3-Methoxytyramine => 3-Methoxy-4-hydroxyphenylacetaldehyde. 3-Methoxytyramine + H2O + Oxygen <=> 3-Methoxy-4-hydroxyphenylacetaldehyde + Hydrogen peroxide + Ammonia (R04890, EC 1.4.3.4). Catalysed by monoamine oxidase: P9989_08760.
L-Noradrenaline => 3,4-Dihydroxymandelaldehyde. L-Noradrenaline + H2O + Oxygen <=> 3,4-Dihydroxymandelaldehyde + Ammonia + Hydrogen peroxide (R02532, EC 1.4.3.4). Catalysed by monoamine oxidase: P9989_08760.
L-Normetanephrine => 3-Methoxy-4-hydroxyphenylglycolaldehyde. L-Normetanephrine + H2O + Oxygen <=> 3-Methoxy-4-hydroxyphenylglycolaldehyde + Ammonia + Hydrogen peroxide (R04893, EC 1.4.3.4). Catalysed by monoamine oxidase: P9989_08760.
L-Adrenaline => 3,4-Dihydroxymandelaldehyde. L-Adrenaline + H2O + Oxygen <=> 3,4-Dihydroxymandelaldehyde + Methylamine + Hydrogen peroxide (R02919, EC 1.4.3.4). Catalysed by monoamine oxidase: P9989_08760.
L-Metanephrine => 3-Methoxy-4-hydroxyphenylglycolaldehyde. L-Metanephrine + H2O + Oxygen <=> 3-Methoxy-4-hydroxyphenylglycolaldehyde + Hydrogen peroxide + Methylamine (R04894, EC 1.4.3.4). Catalysed by monoamine oxidase: P9989_08760.
3-Hydroxyphenylacetate => 3,4-Dihydroxyphenylacetate. 3-Hydroxyphenylacetate + Oxygen + NADH + H+ <=> 3,4-Dihydroxyphenylacetate + NAD+ + H2O (R03299, EC 1.14.14.9). Catalysed by 4-hydroxyphenylacetate 3-monooxygenase: hpaB, P9989_02560; FAD reductase [NAD(P)H]: P9989_01650, P9989_02080.
3,4-Dihydroxyphenylethyleneglycol <=> 3,4-Dihydroxymandelaldehyde. 3,4-Dihydroxyphenylethyleneglycol + NAD+ <=> 3,4-Dihydroxymandelaldehyde + NADH + H+ (R04880, EC 1.1.1.1). Catalysed by S-(hydroxymethyl)glutathione dehydrogenase / alcohol dehydrogenase: P9989_04770, P9989_15055.
